Organism: Alternaria atra. Proteins placed by automatic annotation (unreviewed entries).

Sub-pathway: L-homoserine from L-aspartate
Step 3 of 3: homoserine dehydrogenase (EC 1.1.1.3). Genes: ALTATR162_LOCUS1853 (A0A8J2N2S2)
  L-homoserine + NADP(+) = L-aspartate 4-semialdehyde + NADPH + H(+) [RHEA:15761]

Not placed at a step:
Other members. Genes: ALTATR162_LOCUS184 (A0A8J2HUX5)

Pathway: L-methionine biosynthesis via de novo pathway (amino-acid biosynthesis) in Alternaria atra.
